L-methionine biosynthesis via salvage pathway in Treponema succinifaciens DSM 2489

Class: Amino-acid biosynthesis. Proteins placed by automatic annotation (unreviewed entries).

Other members. Genes: Tresu_0131 (F2NUZ3)
